Pathway: RNA polymerase - Rickettsia tillamookensis
KEGG pathway rtl03020
Organism: Rickettsia tillamookensis (Prokaryotes > Bacteria > Alphaproteobacteria > Rickettsia)
Derived from the reference map by orthology, which does not show that the pathway is active here.
Class: Genetic Information Processing > Transcription

## Genes
  rpoB (H6P87_00192): DNA-directed RNA polymerase subunit beta [K03043; EC 2.7.7.6]
  rpoC (H6P87_00193): DNA-directed RNA polymerase subunit beta' [K03046; EC 2.7.7.6]
  rpoA (H6P87_01016): DNA-directed RNA polymerase subunit alpha [K03040; EC 2.7.7.6]
  rpoZ (H6P87_00909): DNA-directed RNA polymerase subunit omega [K03060; EC 2.7.7.6]
